One subsystem of EMBL GEMs Marinobacter salarius R9SW1, a genome-scale metabolic model of Marinobacter salarius R9SW1: 10 reactions and 10 genes.
The model file names no subsystems; reactions are grouped by the subsystem or pathway that their identifiers have in BiGG, VMH, KEGG or MetaCyc, so a group may be only a fragment of its pathway.

- L-Aspartate + ATP ⇌ 4-Phospho-L-aspartate + ADP in the cytosol. Aspartate kinase (EC 2.7.2.4), no gene assigned.
- L-Allo-threonine + Nicotinamide adenine dinucleotide phosphate ⇌ L-2-Amino-3-oxobutanoate + H+ + Nicotinamide adenine dinucleotide phosphate - reduced in the cytosol. L-allo-threonine dehydrogenase (EC 1.1.1.381), encoded by WP_041332585.1.
- 2,3-Dihydrodipicolinate + H+ + Nicotinamide adenine dinucleotide phosphate - reduced → Nicotinamide adenine dinucleotide phosphate + 2,3,4,5-Tetrahydrodipicolinate in the cytosol. Dihydrodipicolinate reductase (NADPH) (EC 1.3.1.26), encoded by WP_041333799.1.
- H2O + Succinyl-CoA + 2,3,4,5-Tetrahydrodipicolinate → Coenzyme A + N-Succinyl-2-L-amino-6-oxoheptanedioate in the cytosol. Tetrahydrodipicolinate succinylase (EC 2.3.1.117), encoded by WP_041335133.1.
- 2-Oxoglutarate + N-Succinyl-LL-2,6-diaminoheptanedioate ⇌ L-Glutamate + N-Succinyl-2-L-amino-6-oxoheptanedioate in the cytosol. Succinyldiaminopimelate transaminase (EC 2.6.1.17), encoded by WP_036208689.1 or WP_041335138.1.
- ATP + L-Homoserine → ADP + H+ + O-Phospho-L-homoserine in the cytosol. Homoserine kinase (EC 2.7.1.39), no gene assigned.
- H2O + O-Phospho-L-homoserine → Phosphate + L-Threonine in the cytosol. Threonine synthase (EC 4.2.3.1), encoded by WP_041333520.1.
- H2O + N-Succinyl-LL-2,6-diaminoheptanedioate → LL-2,6-Diaminoheptanedioate + Succinate in the cytosol. Succinyl-diaminopimelate desuccinylase (EC 3.5.1.18), encoded by WP_041335130.1.
- LL-2,6-Diaminoheptanedioate ⇌ Meso-2,6-Diaminoheptanedioate in the cytosol. Diaminopimelate epimerase (EC 5.1.1.7), encoded by WP_075195009.1.
- Meso-2,6-Diaminoheptanedioate + H+ → CO2 + L-Lysine in the cytosol. Diaminopimelate decarboxylase (EC 4.1.1.20), encoded by WP_036203055.1 or WP_041334594.1.

Subsystem: Threonine and Lysine Metabolism